Organism: Bacillus zhangzhouensis. Proteins placed by automatic annotation (unreviewed entries).

Sub-pathway: 5-phospho-alpha-D-ribose 1-diphosphate from D-ribose 5-phosphate (route I)
Step 1 of 1: ribose-phosphate diphosphokinase (EC 2.7.6.1). Genes: prs (BA70_10120, A0A081L7H2)
  D-ribose 5-phosphate + ATP = 5-phospho-alpha-D-ribose 1-diphosphate + AMP + H(+) [RHEA:15609]

Not placed at a step:
Member: phosphopentomutase (EC 5.4.2.7). Genes: deoB (BA70_16265, A0A081LDA6)
  alpha-D-ribose 1-phosphate = D-ribose 5-phosphate [RHEA:18793]
  2-deoxy-alpha-D-ribose 1-phosphate = 2-deoxy-D-ribose 5-phosphate [RHEA:27658]

Pathway: 5-phospho-alpha-D-ribose 1-diphosphate biosynthesis (metabolic intermediate biosynthesis) in Bacillus zhangzhouensis.
